A KEGG organism pathway
Organism: Trichogramma pretiosum (Eukaryotes > Animals > Insects > Hymenoptera)
Projected from a reference pathway through KEGG orthologs, so not all of it need apply to this organism.

Reactions
- 2-Oxo-3-hydroxy-4-phosphobutanoate <=> O-Phospho-4-hydroxy-L-threonine. O-Phospho-4-hydroxy-L-threonine + 2-Oxoglutarate <=> 2-Oxo-3-hydroxy-4-phosphobutanoate + L-Glutamate (R05085, EC 2.6.1.52). Catalysed by phosphoserine aminotransferase: 106649169.
- Pyridoxine phosphate => Pyridoxal phosphate. Pyridoxine phosphate + Oxygen <=> Hydrogen peroxide + Pyridoxal phosphate (R00278, EC 1.4.3.5). Catalysed by pyridoxamine 5'-phosphate oxidase: 106651485, 106653500.
- Pyridoxal => Pyridoxal phosphate. ATP + Pyridoxal <=> ADP + Pyridoxal phosphate (R00174, EC 2.7.1.35). Catalysed by pyridoxine kinase: Pdxk (106660474).
- Pyridoxine <=> Pyridoxal. Pyridoxine + Oxygen <=> Pyridoxal + Hydrogen peroxide (R01711, EC 1.4.3.5). Catalysed by pyridoxamine 5'-phosphate oxidase: 106651485, 106653500.
- Pyridoxine => Pyridoxine phosphate. ATP + Pyridoxine <=> ADP + Pyridoxine phosphate (R01909, EC 2.7.1.35). Catalysed by pyridoxine kinase: Pdxk.
- Pyridoxamine phosphate => Pyridoxal phosphate. Pyridoxamine phosphate + H2O + Oxygen <=> Pyridoxal phosphate + Ammonia + Hydrogen peroxide (R00277, EC 1.4.3.5). Catalysed by pyridoxamine 5'-phosphate oxidase: 106651485, 106653500.
- Pyridoxamine <=> Pyridoxal. Pyridoxamine + H2O + Oxygen <=> Pyridoxal + Ammonia + Hydrogen peroxide (R01710, EC 1.4.3.5). Catalysed by pyridoxamine 5'-phosphate oxidase: 106651485, 106653500.
- Pyridoxamine => Pyridoxamine phosphate. ATP + Pyridoxamine <=> ADP + Pyridoxamine phosphate (R02493, EC 2.7.1.35). Catalysed by pyridoxine kinase: Pdxk.

The pathway described above: Vitamin B6 metabolism - Trichogramma pretiosum
KEGG pathway tpre00750
Class: Metabolism > Metabolism of cofactors and vitamins
